MapMan bin: Protein homeostasis > protein quality control > smallHsp holdase chaperone activities > class-C-III protein
Species: Zea mays
Database: MapMan bin assignment (PLAZA 5.0)
Identifier: 19.1.8.3
Parent bin: Protein homeostasis > protein quality control > smallHsp holdase chaperone activities

Genes assigned to this bin (1):
- LOC100191598 (class II heat shock protein)
